Organism: Segatella copri DSM 18205, genome GCF_020735445.1 (Bacteroidota); 1 of 37 orthologous groups of one pathway present.

- YopM, Type III secretion system effector YopM, contains leucine-rich repeats (COG4886): LK433_RS01000 (WP_006847589.1, 682 aa), LK433_RS01005 (WP_006847590.1, 893 aa)
Not found in this genome: FlgN (COG3418), MltE (COG0741), LcrH (COG6021), LcrQ (COG6030), SctA (COG6009), SctB (COG6010), SctD (COG6011), SctE (COG5613), SctF (COG6012), SctG (COG3126), SctI (COG6013), SctJ (COG4669), SctK (COG6014), SctL (COG1317), SctN (COG1157), SctO (COG6015), SctP (COG6016), SctQ (COG1886), SctR (COG4790), SctS (COG4794), SctT (COG4791), SctU (COG4792), SctV (COG4789), SctW (COG6017), SycN (COG6023), TyeA (COG6024), YlqH (COG2257), YopE (COG6025), YopH (COG5599), YopP (COG6026), YopR (COG6028), YopT (COG6029), YscB (COG6020), YscE (COG6019), YscG (COG6018), YscX (COG6022)

Pathway or system: Type III secretion system.
